UMP biosynthesis via salvage pathway in Fusarium circinatum

Class: Pyrimidine metabolism. Proteins placed by automatic annotation (unreviewed entries).

Other members. Genes: FCIRC_6463 (A0A8H5X254)
